Pathway: Ubiquinone and other terpenoid-quinone biosynthesis - Corynebacterium pelargi
KEGG pathway cpeg00130
Organism: Corynebacterium pelargi (Prokaryotes > Bacteria > Actinomycetota > Corynebacterium)
The steps and any description are KEGG's general ones. This genome's genes are matched to them by orthology.
Class: Metabolism > Metabolism of cofactors and vitamins

Ubiquinone (UQ), also called coenzyme Q, and plastoquinone (PQ) are electron carriers in oxidative phosphorylation and photosynthesis, respectively. The quinoid nucleus of ubiquinone is derived from the shikimate pathway; 4-hydroxybenzoate is directly formed from chorismate in bacteria, while it can be formed from either chorismate or tyrosine in yeast. The following biosynthesis of terpenoid moiety involves reactions of prenylation, decarboxylation, and three hydroxylations alternating with three methylations. The order of these reactions are somewhat different between bacteria and yeast. Phylloquinone (vitamin K1), menaquinone (vitamin K2), and tocopherol (vitamin E) are fat-soluble vitamins. Phylloquinone is a compound present in all photosynthetic plants serving as a cofactor for photosystem I-mediated electron transport. Menaquinone is an obligatory component of the electron-transfer pathway in bacteria.

Menaquinone biosynthesis, chorismate (+ polyprenyl-PP) => menaquinol (module M00116, partly present)
Step 1: Chorismate <=> Isochorismate (R01717, EC 5.4.4.2). Catalysed by isochorismate synthase: dhbC1 (CPELA_06290), dhbC2 (CPELA_09400).
Step 2: Isochorismate => 2-Succinyl-5-enolpyruvyl-6-hydroxy-3-cyclohexene-1-carboxylate. Isochorismate + 2-Oxoglutarate <=> 2-Succinyl-5-enolpyruvyl-6-hydroxy-3-cyclohexene-1-carboxylate + CO2 (R08165, EC 2.2.1.9). Catalysed by 2-succinyl-5-enolpyruvyl-6-hydroxy-3-cyclohexene-1-carboxylate synthase: menD (CPELA_09795).
Step 3: 2-Succinyl-5-enolpyruvyl-6-hydroxy-3-cyclohexene-1-carboxylate => (1R,6R)-6-Hydroxy-2-succinylcyclohexa-2,4-diene-1-carboxylate. Reaction R08166. No gene is listed for this step.
Step 4: (1R,6R)-6-Hydroxy-2-succinylcyclohexa-2,4-diene-1-carboxylate => 2-Succinylbenzoate. 2-Succinylbenzoate + H2O <=> (1R,6R)-6-Hydroxy-2-succinylcyclohexa-2,4-diene-1-carboxylate (R04031, EC 4.2.1.113). Catalysed by o-succinylbenzoate synthase: ykfB (CPELA_09800).
Step 5: 2-Succinylbenzoate => 2-Succinylbenzoyl-CoA. ATP + 2-Succinylbenzoate + CoA <=> AMP + Diphosphate + 2-Succinylbenzoyl-CoA (R04030, EC 6.2.1.26). Catalysed by o-succinylbenzoate---CoA ligase: menE (CPELA_09810).
Step 6: 2-Succinylbenzoyl-CoA <=> 1,4-Dihydroxy-2-naphthoyl-CoA. 2-Succinylbenzoyl-CoA <=> 1,4-Dihydroxy-2-naphthoyl-CoA + H2O (R07263, EC 4.1.3.36). Catalysed by naphthoate synthase: menB (CPELA_09805).
Step 7: 1,4-Dihydroxy-2-naphthoyl-CoA => 1,4-Dihydroxy-2-naphthoate. Reaction R07262. No gene is listed for this step.
Step 8: 1,4-Dihydroxy-2-naphthoate + all-trans-Polyprenyl diphosphate => Demethylmenaquinol. all-trans-Polyprenyl diphosphate + 1,4-Dihydroxy-2-naphthoate <=> Demethylmenaquinol + Diphosphate + CO2 (R10757, EC 2.5.1.74). Catalysed by 1,4-dihydroxy-2-naphthoate polyprenyltransferase: menA (CPELA_09815).
Step 9: Demethylmenaquinol => Menaquinol. Demethylmenaquinol + S-Adenosyl-L-methionine <=> Menaquinol + S-Adenosyl-L-homocysteine (R09736, EC 2.1.1.163). Catalysed by demethylmenaquinone methyltransferase / 2-methoxy-6-polyprenyl-1,4-benzoquinol methylase: ubiE (CPELA_09780).

Further reactions
- 2-Methoxy-6-all-trans-polyprenyl-1,4-benzoquinol => 5-Methoxy-2-methyl-3-(all-trans-polyprenyl)benzene-1,4-diol. S-Adenosyl-L-methionine + 2-Methoxy-6-all-trans-polyprenyl-1,4-benzoquinol <=> S-Adenosyl-L-homocysteine + 5-Methoxy-2-methyl-3-(all-trans-polyprenyl)benzene-1,4-diol (R09737, EC 2.1.1.201). Catalysed by demethylmenaquinone methyltransferase / 2-methoxy-6-polyprenyl-1,4-benzoquinol methylase: ubiE.
- Phylloquinone => Phylloquinol. Phylloquinone + NADH + H+ <=> Phylloquinol + NAD+ (R03816, EC 1.6.5.2). Catalysed by NAD(P)H dehydrogenase (quinone): azoB (CPELA_09460).
- Menaquinone => Menaquinol. Menaquinone + H+ + NADH <=> Menaquinol + NAD+ (R02964, EC 1.6.5.2). Catalysed by NAD(P)H dehydrogenase (quinone): azoB.
- 2-Polyprenyl-6-methoxy-1,4-benzoquinone + S-Adenosyl-L-methionine <=> 2-Polyprenyl-3-methyl-6-methoxy-1,4-benzoquinone + S-Adenosyl-L-homocysteine (R08774). Catalysed by demethylmenaquinone methyltransferase / 2-methoxy-6-polyprenyl-1,4-benzoquinol methylase: ubiE.
